# Predicted complex ADAMTS3-RNF10-RNF25-SLC2A7 and others
Organism: Homo sapiens
Complex Portal accession: CPX-24453

Components:
- ADAMTS3 (A disintegrin and metalloproteinase with thrombospondin motifs 3, UniProt O15072)
- UBE2D1 (Ubiquitin-conjugating enzyme E2 D1, UniProt P51668)
- UBE2D3 (Ubiquitin-conjugating enzyme E2 D3, UniProt P61077)
- SLC2A7 (Solute carrier family 2, facilitated glucose transporter member 7, UniProt Q6PXP3)
- RNF10 (E3 ubiquitin-protein ligase RNF10, UniProt Q8N5U6)
- UBE2E3 (Ubiquitin-conjugating enzyme E2 E3, UniProt Q969T4)
- UBE2W (Ubiquitin-conjugating enzyme E2 W, UniProt Q96B02)
- RNF25 (E3 ubiquitin-protein ligase RNF25, UniProt Q96BH1)
- UBE2D4 (Ubiquitin-conjugating enzyme E2 D4, UniProt Q9Y2X8)

hu.MAP: huMAP3_12347.1
Evidence: machine learning method evidence used in automatic assertion (ECO:0008004)